# Benzoate degradation - Paracoccus ferrooxidans
KEGG pathway pfeo00362
Organism: Paracoccus ferrooxidans (Prokaryotes > Bacteria > Alphaproteobacteria > Paracoccus)
Genes are placed on KEGG's reference pathway by orthology. The organism may not use every step.
Class: Metabolism > Xenobiotics biodegradation and metabolism

Catechol ortho-cleavage, catechol => 3-oxoadipate (module M00568, complete in this genome)
(1) Catechol => cis,cis-Muconate. Catechol + Oxygen <=> cis,cis-Muconate (R00817, EC 1.13.11.1). Catalysed by catechol 1,2-dioxygenase: catA (E3U26_15380).
(2) cis,cis-Muconate <=> (S)-5-Oxo-2,5-dihydrofuran-2-acetate (R06989, EC 5.5.1.1). Catalysed by muconate cycloisomerase: E3U26_15370.
(3) (S)-5-Oxo-2,5-dihydrofuran-2-acetate <=> 2-Oxo-2,3-dihydrofuran-5-acetate (R06990, EC 5.3.3.4). Catalysed by muconolactone D-isomerase: catC (E3U26_15375).
(4) 2-Oxo-2,3-dihydrofuran-5-acetate => 3-Oxoadipate. 2-Oxo-2,3-dihydrofuran-5-acetate + H2O <=> 3-Oxoadipate (R02991, EC 3.1.1.24). Catalysed by 3-oxoadipate enol-lactonase: pcaD (E3U26_15410), pcaD (E3U26_15775).

Further reactions
- Cyclohexane-1-carboxylate => trans-4-Hydroxycyclohexanecarboxylate. Cyclohexane-1-carboxylate + 2 Reduced ferredoxin + Oxygen + 2 H+ <=> trans-4-Hydroxycyclohexanecarboxylate + 2 Oxidized ferredoxin + H2O (R13327, EC 1.14.15.40). Catalysed by 3-phenylpropionate/trans-cinnamate dioxygenase ferredoxin reductase component: E3U26_00540, E3U26_06045, E3U26_13480.
- Catechol => 2-Hydroxymuconate semialdehyde. Catechol + Oxygen <=> 2-Hydroxymuconate semialdehyde (R00816, EC 1.13.11.2). Catalysed by catechol 2,3-dioxygenase: E3U26_06445.
- Benzene-1,2,4-triol => 3-Hydroxy-cis,cis-muconate. Benzene-1,2,4-triol + Oxygen <=> 3-Hydroxy-cis,cis-muconate (R04061, EC 1.13.11.37). Catalysed by hydroxyquinol 1,2-dioxygenase: E3U26_16695.
- 2-Maleylacetate => 3-Oxoadipate. 3-Oxoadipate + NAD+ <=> 2-Maleylacetate + NADH + H+ (R02988, EC 1.3.1.32). Catalysed by maleylacetate reductase: E3U26_16710.
- 3-Oxoadipate => 3-Oxoadipyl-CoA. Succinyl-CoA + 3-Oxoadipate <=> Succinate + 3-Oxoadipyl-CoA (R02990, EC 2.8.3.6). Catalysed by 3-oxoadipate CoA-transferase, alpha subunit: E3U26_16740; 3-oxoadipate CoA-transferase, beta subunit: E3U26_16735.
- 3-Oxoadipyl-CoA => Succinyl-CoA + Acetyl-CoA. Succinyl-CoA + Acetyl-CoA <=> CoA + 3-Oxoadipyl-CoA (R00829, EC 2.3.1.174). Catalysed by 3-oxoadipyl-CoA thiolase: pcaF (E3U26_16580), pcaF (E3U26_16730).
- 3-Oxoadipate => Succinyl-CoA. 3-Oxoadipate + Acetyl-CoA <=> Acetoacetate + Succinyl-CoA (R13360, EC 2.3.1.318). Catalysed by 3-oxoadipate:acetyl-CoA acetyltransferase: E3U26_15755.
- 2-Maleylacetate => 3-Oxoadipate. 3-Oxoadipate + NADP+ <=> 2-Maleylacetate + NADPH + H+ (R02989, EC 1.3.1.32). Catalysed by maleylacetate reductase: E3U26_16710.
- 3,4-Dihydroxybenzoate => 3-Carboxy-cis,cis-muconate. 3,4-Dihydroxybenzoate + Oxygen <=> 3-Carboxy-cis,cis-muconate (R01631, EC 1.13.11.3). Catalysed by protocatechuate 3,4-dioxygenase, alpha subunit: E3U26_15760; protocatechuate 3,4-dioxygenase, beta subunit: pcaH (E3U26_15765).
- 3-Carboxy-cis,cis-muconate => 2-Carboxy-2,5-dihydro-5-oxofuran-2-acetate. 2-Carboxy-2,5-dihydro-5-oxofuran-2-acetate <=> 3-Carboxy-cis,cis-muconate (R03307, EC 5.5.1.2). Catalysed by 3-carboxy-cis,cis-muconate cycloisomerase: E3U26_15750.
- 2-Carboxy-2,5-dihydro-5-oxofuran-2-acetate <=> 2-Oxo-2,3-dihydrofuran-5-acetate. 2-Carboxy-2,5-dihydro-5-oxofuran-2-acetate <=> 2-Oxo-2,3-dihydrofuran-5-acetate + CO2 (R03470, EC 4.1.1.44). Catalysed by 4-carboxymuconolactone decarboxylase: E3U26_11000, E3U26_12595, pcaC (E3U26_15770), E3U26_19000.
- Parapyruvate => Pyruvate. Parapyruvate <=> 2 Pyruvate (R00008, EC 4.1.3.17). Catalysed by 4-hydroxy-4-methyl-2-oxoglutarate aldolase: E3U26_18790.
- 4-Hydroxybenzoate <=> 3,4-Dihydroxybenzoate. 4-Hydroxybenzoate + Oxygen + NADPH + H+ <=> 3,4-Dihydroxybenzoate + NADP+ + H2O (R01298, EC 1.14.13.2). Catalysed by p-hydroxybenzoate 3-monooxygenase: pobA (E3U26_15780).
- 4-Hydroxybenzoyl-CoA => 4-Hydroxybenzoate. 4-Hydroxybenzoyl-CoA + H2O <=> 4-Hydroxybenzoate + CoA (R01301, EC 3.1.2.23). Catalysed by 4-hydroxybenzoyl-CoA thioesterase: E3U26_16980.
- 3-Hydroxypimeloyl-CoA => 3-Oxopimeloyl-CoA. 3-Hydroxypimeloyl-CoA + NAD+ <=> 3-Oxopimeloyl-CoA + NADH + H+ (R05305, EC 1.1.1.35). Catalysed by 3-hydroxyacyl-CoA dehydrogenase / enoyl-CoA hydratase / 3-hydroxybutyryl-CoA epimerase: E3U26_17810; 3-hydroxyacyl-CoA dehydrogenase: E3U26_13210, E3U26_15320.
- Glutaryl-CoA => Crotonoyl-CoA. Glutaryl-CoA + Electron-transferring flavoprotein <=> Crotonoyl-CoA + Reduced electron-transferring flavoprotein + CO2 (R02488, EC 1.3.8.6). Catalysed by glutaryl-CoA dehydrogenase: E3U26_23010.
- Crotonoyl-CoA => (S)-3-Hydroxybutanoyl-CoA. (S)-3-Hydroxybutanoyl-CoA <=> Crotonoyl-CoA + H2O (R03026, EC 4.2.1.17). Catalysed by 3-hydroxyacyl-CoA dehydrogenase / enoyl-CoA hydratase / 3-hydroxybutyryl-CoA epimerase: E3U26_17810.
- (S)-3-Hydroxybutanoyl-CoA => Acetoacetyl-CoA. (S)-3-Hydroxybutanoyl-CoA + NADP+ <=> Acetoacetyl-CoA + NADPH + H+ (R01976, EC 1.1.1.157). Catalysed by 3-hydroxybutyryl-CoA dehydrogenase: E3U26_09615, E3U26_13035.
- Acetoacetyl-CoA => Acetyl-CoA. 2 Acetyl-CoA <=> CoA + Acetoacetyl-CoA (R00238, EC 2.3.1.9). Catalysed by acetyl-CoA C-acetyltransferase: E3U26_00715, E3U26_08965, E3U26_13220, E3U26_16775, E3U26_17625, E3U26_17815, E3U26_23735.
- (1E)-4-Oxobut-1-ene-1,2,4-tricarboxylate => 4-Carboxy-4-hydroxy-2-oxoadipate. 4-Carboxy-4-hydroxy-2-oxoadipate <=> (1E)-4-Oxobut-1-ene-1,2,4-tricarboxylate + H2O (R04478, EC 4.2.1.83). Catalysed by 4-oxalmesaconate hydratase: E3U26_12620.
- 4-Carboxy-4-hydroxy-2-oxoadipate <=> Oxaloacetate + Pyruvate (R00350, EC 4.1.3.17). Catalysed by 4-hydroxy-4-methyl-2-oxoglutarate aldolase: E3U26_18790.
- 3-Sulfocatechol => 2-Hydroxymuconate. 3-Sulfocatechol + Oxygen + H2O <=> 2-Hydroxymuconate + Sulfite (R07795, EC 1.13.11.2). Catalysed by catechol 2,3-dioxygenase: E3U26_06445.
- Benzoate => (1R,6S)-1,6-Dihydroxycyclohexa-2,4-diene-1-carboxylate. Benzoate + NADH + H+ + Oxygen <=> (1R,6S)-1,6-Dihydroxycyclohexa-2,4-diene-1-carboxylate + NAD+ (R05621, EC 1.14.12.10). Catalysed by benzoate/toluate 1,2-dioxygenase subunit alpha: E3U26_15385; benzoate/toluate 1,2-dioxygenase subunit beta: benB (E3U26_15390).
- (1R,6S)-1,6-Dihydroxycyclohexa-2,4-diene-1-carboxylate => Catechol. (1R,6S)-1,6-Dihydroxycyclohexa-2,4-diene-1-carboxylate + NAD+ <=> Catechol + NADH + CO2 + H+ (R00813, EC 1.3.1.25). Catalysed by dihydroxycyclohexadiene carboxylate dehydrogenase: E3U26_15400.
- Benzoate => (1R,6S)-1,6-Dihydroxycyclohexa-2,4-diene-1-carboxylate. Benzoate + NADPH + H+ + Oxygen <=> (1R,6S)-1,6-Dihydroxycyclohexa-2,4-diene-1-carboxylate + NADP+ (R05622, EC 1.14.12.10). Catalysed by benzoate/toluate 1,2-dioxygenase subunit alpha: E3U26_15385; benzoate/toluate 1,2-dioxygenase subunit beta: benB.
- Resorcinol => Benzene-1,2,4-triol. Resorcinol + Oxygen + NADPH + H+ <=> Benzene-1,2,4-triol + NADP+ + H2O (R05249, EC 1.14.13.219). Catalysed by resorcinol 4-hydroxylase (NADPH): E3U26_16755.

Modules complete in this genome
- Benzoate degradation, benzoate => catechol / methylbenzoate => methylcatechol (M00551)
- Catechol ortho-cleavage, catechol => 3-oxoadipate (M00568)
